TRNA-queuosine biosynthesis in Rhodothermus marinus DSM 4252

Class: tRNA modification. Proteins placed by automatic annotation (unreviewed entries).

Member: preQ1 synthase (EC 1.7.1.13). Genes: queF (Rmar_0321, D0MDN3)
  7-aminomethyl-7-carbaguanine + 2 NADP(+) = 7-cyano-7-carbaguanine + 2 NADPH + 3 H(+) [RHEA:13409]
Member: tRNA-guanosine(34) preQ1 transglycosylase (EC 2.4.2.29). Genes: tgt (Rmar_0710, D0MG52)
  7-aminomethyl-7-carbaguanine + guanosine(34) in tRNA = 7-aminomethyl-7-carbaguanosine(34) in tRNA + guanine [RHEA:24104]
Member: S-adenosylmethionine:tRNA ribosyltransferase-isomerase (EC 2.4.99.17). Genes: queA (Rmar_1097, D0MHN0)
  7-aminomethyl-7-carbaguanosine(34) in tRNA + S-adenosyl-L-methionine = epoxyqueuosine(34) in tRNA + adenine + L-methionine + 2 H(+) [RHEA:32155]
Member: epoxyqueuosine reductase (EC 1.17.99.6). Genes: queG (Rmar_0304, D0MDL6)
  epoxyqueuosine(34) in tRNA + AH2 = queuosine(34) in tRNA + A + H2O [RHEA:32159]
